A KEGG organism pathway
Organism: Cavenderia fasciculata (cellular slime mold) (Eukaryotes > Protists > Amoebozoa > Dictyostelia)
Genes are placed on KEGG's reference pathway by orthology. The organism may not use every step.

Reactions:
  Succinate + Quinone => Fumarate + Hydroquinone. Quinone + Succinate <=> Hydroquinone + Fumarate (R02164, EC 1.3.5.1). Catalysed by succinate dehydrogenase (ubiquinone) flavoprotein subunit: sdhA (DFA_01593); succinate dehydrogenase (ubiquinone) cytochrome b560 subunit: sdhC (DFA_02826); succinate dehydrogenase (ubiquinone) membrane anchor subunit: sdhD (DFA_05926).
  Ubiquinone + NADH + H+ => Ubiquinol + NAD+. Ubiquinone + NADH + H+ + 4 H+ <=> Ubiquinol + NAD+ + 4 H+ (R11945, EC 7.1.1.2). Catalysed by NADH-ubiquinone oxidoreductase chain 1: nad1 (Difao_mp13); NADH-ubiquinone oxidoreductase chain 3: nad3 (Difao_mp22); NADH-ubiquinone oxidoreductase chain 4: nad4 (Difao_mp01); NADH-ubiquinone oxidoreductase chain 5: nad5 (Difao_mp45); NADH-ubiquinone oxidoreductase chain 6: nad6 (Difao_mp15); NADH dehydrogenase (ubiquinone) Fe-S protein 1: nad11 (Difao_mp44); NADH dehydrogenase (ubiquinone) Fe-S protein 2: nad7 (Difao_mp24); NADH dehydrogenase (ubiquinone) Fe-S protein 3: nad9 (Difao_mp23); NADH dehydrogenase (ubiquinone) Fe-S protein 7: ndufs7 (DFA_05402); NADH dehydrogenase (ubiquinone) Fe-S protein 8: ndufs8 (DFA_08840); NADH dehydrogenase (ubiquinone) flavoprotein 1: ndufv1 (DFA_06998); NADH dehydrogenase (ubiquinone) flavoprotein 2: ndufv2 (DFA_02220).
  Ubiquinone + Succinate <=> Ubiquinol + Fumarate (R13223, EC 1.3.5.1). Catalysed by succinate dehydrogenase (ubiquinone) flavoprotein subunit: sdhA.

Other genes on the map:
  ndufs4 (DFA_11402): ETC complex I subunit conserved family protein [K03937]
  DFA_00332: putative NADH dehydrogenase [K03939]
  DFA_10874: hypothetical protein [K03945]
  DFA_04680: putative NADH dehydrogenase [K03946]
  ndufa5 (DFA_11750): NADH dehydrogenase [K03949]
  DFA_05811: putative NADH dehydrogenase [K03952]
  DFA_06623: deoxyguanosine kinase [K03954]
  ndufab1 (DFA_10864): acyl carrier protein [K03955]
  ndufa12 (DFA_09778): NADH dehydrogenase ubiquinone 1 alpha subcomplex subunit 12 [K11352]
  DFA_11247: GRIM-19 domain-containing protein [K11353]
  DFA_04479: hypothetical protein [K03963]
  DFA_12070: hypothetical protein [K03965]
  DFA_01597: calcium-binding EF-hand domain-containing protein [K03885; EC 1.6.5.9]
  DFA_04649: putative NADH dehydrogenase [K03885; EC 1.6.5.9]
  DFA_02191: pyridine nucleotide-disulfide oxidoreductase [K03885; EC 1.6.5.9]
  ucr (DFA_02272): ubiquinol-cytochrome-c reductase subunit [K00411; EC 7.1.1.8]
  cytb (Difao_mp18): cytochrome b [K00412]
  cyc1 (DFA_12058): cytochrome c1 [K00413]
  uqcrb (DFA_10839): cytochrome bd ubiquinol oxidase [K00417]
  DFA_02874: ubiquinol-cytochrome-c reductase subunit [K00419]
  cox10 (DFA_10887): putative heme A:farnesyltransferase [K02257; EC 2.5.1.141]
  cox3 (Difao_mp05): cytochrome oxidase subunit 3 [K02262]
  cox1/2 (Difao_mp07): cytochrome oxidase subunit 1/2 [K02256; EC 7.1.1.9]
  cxgE (DFA_12084): cytochrome c oxidase subunit VIIe [K02269]
  cox11 (DFA_11872): cytochrome c oxidase assembly protein [K02258]
  coxA (DFA_05679): cytochrome c oxidase assembly protein [K02259; EC 1.17.99.9]
  DFA_03484: hypothetical protein [K02260]
  cytC (DFA_03395): cytochrome c [K08738]
  atp1 (Difao_mp11): ATPase subunit 1 [K02132]
  atp5b (DFA_00005): ATP synthase beta chain [K02133; EC 7.1.2.2]
  atp5D (DFA_09343): ATP synthase F1 delta [K02134]
  atp5e (DFA_09364): ATP synthase epsilon chain [K02135]
  atp6 (Difao_mp26): ATPase subunit 6 [K02126]
  atp9 (Difao_mp16): ATPase subunit 9 [K02128]
  vatA (DFA_05337): vacuolar H+-ATPase A subunit [K02145; EC 7.1.2.2]
  DFA_05595: hypothetical protein [K02145; EC 7.1.2.2]
  vatB (DFA_07259): vacuolar H+ ATPase B subunit [K02147]
  vatC (DFA_08546): H(+)-transporting ATPase [K02148]
  DFA_04291: vacuolar ATP synthase subunit D [K02149]
  vatE (DFA_03992): vacuolar H+-ATPase E subunit [K02150]
  vatF (DFA_06076): vacuolar H+ ATPase F subunit [K02151]
  DFA_11941: vacuolar ATP synthase subunit G [K02152]
  vatH (DFA_07440): vacuolar ATP synthase subunit H [K02144]
  vatM (DFA_09893): vacuolar proton ATPase [K02154]
  vatP (DFA_00627): vacuolar ATPase proteolipid subunit [K02155]
  DFA_00626: Vacuolar ATP synthase 21 kDa proteolipid subunit [K03661]
  DFA_05284: hypothetical protein [K02146]
  vatD-2 (DFA_01045): vacuolar ATPase subunit DVA41 [K02146]
  DFA_01434: hypothetical protein [K02153]
  patB (DFA_05287): P-type ATPase [K01535; EC 7.1.2.1]
  ppk1 (DFA_01714): polyphosphate kinase [K00937; EC 2.7.4.1]

This pathway is Oxidative phosphorylation - Cavenderia fasciculata (cellular slime mold).
KEGG pathway dfa00190
Class: Metabolism > Energy metabolism

Modules complete in this genome:
  Cytochrome bc1 complex respiratory unit (M00151)
